MapMan bin: Multi-process regulation > ROP-GTPase regulatory system > RopGAP GTPase-activating activities
Species: Manihot esculenta
Database: MapMan bin assignment (MapMan store resource 540)
Identifier: 27.5.2
Parent bin: Multi-process regulation > ROP-GTPase regulatory system
Child terms with annotated genes: Multi-process regulation > ROP-GTPase regulatory system > RopGAP GTPase-activating activities > ROP-activating protein (RopGAP) (6); Multi-process regulation > ROP-GTPase regulatory system > RopGAP GTPase-activating activities > ROP-activating protein (RenGAP) (4); Multi-process regulation > ROP-GTPase regulatory system > RopGAP GTPase-activating activities > regulatory protein (ARO) of RenGAP activity (9)

Multi-process regulation > ROP-GTPase regulatory system > RopGAP GTPase-activating activities > ROP-activating protein (RopGAP) (6):
LOC110615606, LOC110616273, LOC110620793, LOC110621871, LOC110623080, LOC110626482

Multi-process regulation > ROP-GTPase regulatory system > RopGAP GTPase-activating activities > ROP-activating protein (RenGAP) (4):
LOC110605852, LOC110607703, LOC110608973, LOC110609244

Multi-process regulation > ROP-GTPase regulatory system > RopGAP GTPase-activating activities > regulatory protein (ARO) of RenGAP activity (9):
LOC110609523, LOC110628927, LOC110601978, LOC110630245, LOC110601973, manes.16g053500, manes.s029200, LOC110613277, LOC110600368
